A KEGG organism pathway
Organism: Streptantibioticus cattleyicolor NRRL 8057 = DSM 46488 (Prokaryotes > Bacteria > Actinomycetota > Streptantibioticus)
Derived from the reference map by orthology, which does not show that the pathway is active here.

Reaction sequence 1:
Step 1: Phosphatidylethanolamine => Phosphatidyl-N-methylethanolamine. S-Adenosyl-L-methionine + Phosphatidylethanolamine <=> S-Adenosyl-L-homocysteine + Phosphatidyl-N-methylethanolamine (R02056, EC 2.1.1.17). Catalysed by phosphatidylethanolamine/phosphatidyl-N-methylethanolamine N-methyltransferase: SCAT_0408.
Step 2: Phosphatidyl-N-methylethanolamine => Phosphatidyl-N-dimethylethanolamine. S-Adenosyl-L-methionine + Phosphatidyl-N-methylethanolamine <=> S-Adenosyl-L-homocysteine + Phosphatidyl-N-dimethylethanolamine (R03424, EC 2.1.1.71). Catalysed by phosphatidylethanolamine/phosphatidyl-N-methylethanolamine N-methyltransferase: SCAT_0408.
Step 3: Phosphatidyl-N-dimethylethanolamine => Phosphatidylcholine. S-Adenosyl-L-methionine + Phosphatidyl-N-dimethylethanolamine <=> S-Adenosyl-L-homocysteine + Phosphatidylcholine (R01320, EC 2.1.1.71). Catalysed by phosphatidylethanolamine/phosphatidyl-N-methylethanolamine N-methyltransferase: SCAT_0408.

Reaction sequence 2:
Step 1: Phosphatidate => CDP-diacylglycerol. CTP + Phosphatidate <=> Diphosphate + CDP-diacylglycerol (R01799, EC 2.7.7.41). Catalysed by phosphatidate cytidylyltransferase: cdsA (SCAT_4454).
Step 2: CDP-diacylglycerol => Phosphatidylserine. CDP-diacylglycerol + L-Serine <=> CMP + Phosphatidylserine (R01800, EC 2.7.8.8). Catalysed by CDP-diacylglycerol---serine O-phosphatidyltransferase: SCAT_4854.
Step 3: Phosphatidylserine => Phosphatidylethanolamine. Phosphatidylserine <=> Phosphatidylethanolamine + CO2 (R02055, EC 4.1.1.65). Catalysed by phosphatidylserine decarboxylase: psd (SCAT_4855).

Further reactions:
Phosphatidylcholine => Choline phosphate + 1,2-Diacyl-sn-glycerol. Phosphatidylcholine + H2O <=> 1,2-Diacyl-sn-glycerol + Choline phosphate (R01312, EC 3.1.4.3). Catalysed by phospholipase C: plcN (SCAT_0747), SCAT_3447, SCAT_4900, SCAT_p0773, plcN (SCAT_p1186).
sn-Glycero-3-phosphocholine => sn-Glycerol 3-phosphate + Choline. sn-Glycero-3-phosphocholine + H2O <=> Choline + sn-Glycerol 3-phosphate (R01030, EC 3.1.4.46). Catalysed by glycerophosphoryl diester phosphodiesterase: SCAT_0073, SCAT_0824, SCAT_3004, SCAT_5398.
sn-Glycerol 3-phosphate <=> Glycerone phosphate. sn-Glycerol 3-phosphate + NAD+ <=> Glycerone phosphate + NADH + H+ (R00842, EC 1.1.1.94). Catalysed by glycerol-3-phosphate dehydrogenase (NAD(P)+): gpsA (SCAT_4393).
1-Acyl-sn-glycerol 3-phosphate => Phosphatidate. Phosphatidate + CoA <=> 1-Acyl-sn-glycerol 3-phosphate + Acyl-CoA (R02241, EC 2.3.1.51). Catalysed by 1-acyl-sn-glycerol-3-phosphate acyltransferase: SCAT_0332, SCAT_0959, SCAT_1250, SCAT_5259.
Glycerone phosphate => sn-Glycerol 1-phosphate. sn-Glycerol 1-phosphate + NAD+ <=> Glycerone phosphate + NADH + H+ (R05679, EC 1.1.1.261). Catalysed by glycerol-1-phosphate dehydrogenase [NAD(P)+]: SCAT_4934.
Glycerone phosphate => sn-Glycerol 1-phosphate. sn-Glycerol 1-phosphate + NADP+ <=> Glycerone phosphate + NADPH + H+ (R05680, EC 1.1.1.261). Catalysed by glycerol-1-phosphate dehydrogenase [NAD(P)+]: SCAT_4934.
sn-Glycerol 3-phosphate <=> Glycerone phosphate. sn-Glycerol 3-phosphate + NADP+ <=> Glycerone phosphate + NADPH + H+ (R00844, EC 1.1.1.94). Catalysed by glycerol-3-phosphate dehydrogenase (NAD(P)+): gpsA.
sn-Glycerol 3-phosphate <=> Glycerone phosphate. sn-Glycerol 3-phosphate + FAD <=> Glycerone phosphate + FADH2 (R00848, EC 1.1.5.3). Catalysed by glycerol-3-phosphate dehydrogenase: glpD (SCAT_3667), SCAT_5151.
Phosphatidylethanolamine => Ethanolamine phosphate + 1,2-Diacyl-sn-glycerol. Phosphatidylethanolamine + H2O <=> 1,2-Diacyl-sn-glycerol + Ethanolamine phosphate (R02052, EC 3.1.4.3). Catalysed by phospholipase C: plcN, SCAT_3447, SCAT_4900, SCAT_p0773.
sn-Glycero-3-phosphoethanolamine => Ethanolamine + sn-Glycerol 3-phosphate. sn-Glycero-3-phosphoethanolamine + H2O <=> Ethanolamine + sn-Glycerol 3-phosphate (R01470, EC 3.1.4.46). Catalysed by glycerophosphoryl diester phosphodiesterase: SCAT_0073, SCAT_0824, SCAT_3004, SCAT_5398.
CDP-diacylglycerol => Phosphatidylglycerophosphate. CDP-diacylglycerol + sn-Glycerol 3-phosphate <=> CMP + Phosphatidylglycerophosphate (R01801, EC 2.7.8.5). Catalysed by CDP-diacylglycerol---glycerol-3-phosphate 3-phosphatidyltransferase: SCAT_4532.
Phosphatidylglycerol => 1,2-Diacyl-sn-glycerol + 1,2-Diacyl-sn-glycerol. Phosphatidylglycerol + H2O <=> 1,2-Diacyl-sn-glycerol + sn-Glycerol 3-phosphate (R02027, EC 3.1.4.3). Catalysed by phospholipase C: plcN, SCAT_3447, SCAT_4900, SCAT_p0773.
CDP-diacylglycerol + Phosphatidylglycerol => Cardiolipin. Phosphatidylglycerol + CDP-diacylglycerol <=> Cardiolipin + CMP (R02030, EC 2.7.8.41). Catalysed by cardiolipin synthase (CMP-forming): pgsA (SCAT_0716).

This pathway is Glycerophospholipid metabolism - Streptantibioticus cattleyicolor NRRL 8057 = DSM 46488.
KEGG pathway sct00564
Class: Metabolism > Lipid metabolism

Modules complete in this genome:
Phosphatidylcholine (PC) biosynthesis, PE => PC (M00091)
Phosphatidylethanolamine (PE) biosynthesis, PA => PS => PE (M00093)
